N-acetylmuramate degradation in Streptobacillus moniliformis DSM 12112

Class: Amino-sugar metabolism. Proteins placed by automatic annotation (unreviewed entries).

Member: N-acetylmuramic acid 6-phosphate etherase (EC 4.2.1.126). Genes: murQ (Smon_0973, D1AYR2)
  N-acetyl-D-muramate 6-phosphate + H2O = N-acetyl-D-glucosamine 6-phosphate + (R)-lactate [RHEA:26410]
